Carbohydrate-active enzymes of one genome, by CAZy family (locus or protein name [GenBank protein]).
Glycoside Hydrolases (GH) in 31 proteins; GlycosylTransferases (GT) in 24 proteins; Carbohydrate Esterases (CE) in 1 proteins; Carbohydrate-Binding Modules (CBM) in 4 proteins

GH1
  H0G71_06130 [QLK31991.1]
  H0G71_06155 [QLK31996.1]
  H0G71_06115 [QLK31988.1]
  H0G71_06885 [QLK32129.1]
GH2
  H0G71_03340 [QLK33250.1]
GH4
  H0G71_08585 [QLK32422.1]
GH8
  H0G71_06005 [QLK31971.1]
GH13
  H0G71_03410 (GtfA) [QLK33263.1]
  H0G71_01445 [QLK32948.1]
  H0G71_09560 [QLK32594.1]
GH25
  H0G71_04915 [QLK33542.1]
  H0G71_03640 [QLK33304.1]
  H0G71_07455 [QLK32235.1]
  H0G71_09815 [QLK32640.1]
  H0G71_04365 [QLK33442.1]
GH31
  H0G71_00780 [QLK32834.1]
  H0G71_09195 [QLK32529.1]
GH32
  H0G71_02110 [QLK33070.1]
GH36
  H0G71_03405 [QLK33262.1]
  H0G71_03395 [QLK33260.1]
GH42
  H0G71_03355 [QLK33253.1]
GH65
  H0G71_09550 [QLK32592.1]
GH68
  H0G71_08735 [QLK32445.1]
GH73
  H0G71_01030 [QLK32875.1]
  H0G71_07935 [QLK32318.1]
GH170
  H0G71_09730 [QLK32625.1]
  H0G71_02555 [QLK33119.1]
  H0G71_04375 [QLK33444.1]
GHnc
  H0G71_04315 [QLK33432.1]
GT2
  H0G71_08830 [QLK32463.1]
  H0G71_06575 [QLK32076.1]
  H0G71_00595 [QLK32801.1]
  H0G71_06010 [QLK31972.1]
  H0G71_00680 [QLK32817.1]
GT4
  H0G71_02460 [QLK33107.1]
  H0G71_07980 [QLK32325.1]
  H0G71_08840 [QLK32465.1]
  H0G71_02465 [QLK33108.1]
GT8
  H0G71_00470 [QLK32780.1]
  H0G71_00460 [QLK32778.1]
  H0G71_01965 (fragment) [QLK33046.1]
  H0G71_00465 [QLK32779.1]
GT26
  H0G71_07985 [QLK32326.1]
  H0G71_08845 [QLK32466.1]
GT28
  H0G71_06445 (MurG) [QLK32051.1]
GT32
  H0G71_07950 [QLK32320.1]
  H0G71_08820 [QLK32461.1]
GT51
  H0G71_02760 [QLK33152.1]
  H0G71_04785 [QLK33520.1]
GT101
  H0G71_02015 (fragment) [QLK33053.1]
GT119
  H0G71_06315 [QLK32026.1]
  H0G71_06650 [QLK32089.1]
GT125
  H0G71_08825 [QLK32462.1]
CE9
  H0G71_00785 (NagA) [QLK32835.1]
CBM34+GH13
  H0G71_09555 [QLK32593.1]
CBM41+CBM48+GH13
  H0G71_06640 (PulA) [QLK32088.1]
CBM50
  H0G71_05545 [QLK31887.1]

Together, these records describe Lactobacillus crispatus B4.